N(7)-methylguanine-tRNA biosynthesis in Gopherus agassizii

Class: tRNA modification. Proteins placed by automatic annotation (unreviewed entries).

Member: tRNA (guanine(46)-N(7))-methyltransferase (EC 2.1.1.33). Genes: METTL1 (A0A452HJF5)
  guanosine(46) in tRNA + S-adenosyl-L-methionine = N(7)-methylguanosine(46) in tRNA + S-adenosyl-L-homocysteine [RHEA:42708]
Other members. Genes: ENSGAGG00000008043.1 (A0A452H6T5)
